Pyruvate oxidation in Catellatospora IY07-71

Genome GCF_018326265.1 (Actinomycetota); 8 of 10 orthologous groups present.

- AcoB, Pyruvate/2-oxoglutarate/acetoin dehydrogenase complex, dehydrogenase (E1) component, beta subunit (COG0022; EC 1.2.4.1): CS0771_RS07105 (WP_212845673.1, 329 aa), CS0771_RS26710 (WP_212843567.1, 331 aa), CS0771_RS37470 (WP_212846283.1, 770 aa), CS0771_RS38300 (WP_212845491.1, 324 aa)
  N(6)-[(R)-lipoyl]-L-lysyl-[protein] + pyruvate + H(+) = N(6)-[(R)-S(8)-acetyldihydrolipoyl]-L-lysyl-[protein] + CO2
- AceF, Pyruvate/2-oxoglutarate dehydrogenase complex, dihydrolipoamide acyltransferase (E2) component (COG0508; EC 2.3.1.12): CS0771_RS07100 (WP_212840289.1, 471 aa), CS0771_RS10465 (WP_212840800.1, 1241 aa), CS0771_RS26705 (WP_212843566.1, 432 aa), CS0771_RS37140 (WP_212845306.1, 586 aa)
  N(6)-[(R)-dihydrolipoyl]-L-lysyl-[protein] + acetyl-CoA = N(6)-[(R)-S(8)-acetyldihydrolipoyl]-L-lysyl-[protein] + CoA
- PorA, Pyruvate:ferredoxin oxidoreductase or related 2-oxoacid:ferredoxin oxidoreductase, alpha subunit (COG0674; EC 1.2.7.1): CS0771_RS04185 (WP_256442869.1, 610 aa)
  2 oxidized [2Fe-2S]-[ferredoxin] + pyruvate + CoA = 2 reduced [2Fe-2S]-[ferredoxin] + acetyl-CoA + CO2 + H(+)
- PorB, Pyruvate:ferredoxin oxidoreductase or related 2-oxoacid:ferredoxin oxidoreductase, beta subunit (COG1013; EC 1.2.7.1): CS0771_RS04190 (WP_212839849.1, 343 aa)
  2 oxidized [2Fe-2S]-[ferredoxin] + pyruvate + CoA = 2 reduced [2Fe-2S]-[ferredoxin] + acetyl-CoA + CO2 + H(+)
- PorG, Pyruvate:ferredoxin oxidoreductase or related 2-oxoacid:ferredoxin oxidoreductase, gamma subunit (COG1014; EC 1.2.7.1): CS0771_RS04185 (WP_256442869.1, 610 aa)
  2 oxidized [2Fe-2S]-[ferredoxin] + pyruvate + CoA = 2 reduced [2Fe-2S]-[ferredoxin] + acetyl-CoA + CO2 + H(+)
- AcoA, TPP-dependent pyruvate or acetoin dehydrogenase subunit alpha (COG1071; EC 1.2.4.1): CS0771_RS07110 (WP_203752795.1, 380 aa), CS0771_RS26715 (WP_212843568.1, 338 aa), CS0771_RS37470 (WP_212846283.1, 770 aa), CS0771_RS38295 (WP_212845490.1, 327 aa)
  N(6)-[(R)-lipoyl]-L-lysyl-[protein] + pyruvate + H(+) = N(6)-[(R)-S(8)-acetyldihydrolipoyl]-L-lysyl-[protein] + CO2
- PflD, Pyruvate-formate lyase (COG1882; EC 2.3.1.54): CS0771_RS26485 (WP_212843527.1, 749 aa)
  formate + acetyl-CoA = pyruvate + CoA
- AceE, Pyruvate dehydrogenase complex, dehydrogenase (E1) component (COG2609; EC 1.2.4.1): CS0771_RS37505 (WP_212845362.1, 911 aa)
  N(6)-[(R)-lipoyl]-L-lysyl-[protein] + pyruvate + H(+) = N(6)-[(R)-S(8)-acetyldihydrolipoyl]-L-lysyl-[protein] + CO2
Not found in this genome: PorD (COG1144), PDC1 (COG3961)
